Glycine cleavage in Listeria monocytogenes EGD-e

Genome GCF_000196035.1 (Bacilli); 5 of 5 orthologous groups present.

- GcvP1, Glycine cleavage system protein P (pyridoxal-binding), N-terminal domain (COG0403; EC 1.4.4.2): lmo1349 (NP_464874.1, 448 aa)
  N(6)-[(R)-lipoyl]-L-lysyl-[glycine-cleavage complex H protein] + glycine + H(+) = N(6)-[(R)-S(8)-aminomethyldihydrolipoyl]-L-lysyl-[glycine-cleavage complex H protein] + CO2
- GcvP2, Glycine cleavage system protein P (pyridoxal-binding), C-terminal domain (COG1003; EC 1.4.4.2): lmo1350 (NP_464875.1, 488 aa)
  N(6)-[(R)-lipoyl]-L-lysyl-[glycine-cleavage complex H protein] + glycine + H(+) = N(6)-[(R)-S(8)-aminomethyldihydrolipoyl]-L-lysyl-[glycine-cleavage complex H protein] + CO2
- GcvT, Glycine cleavage system protein T (aminomethyltransferase) (COG0404; EC 2.1.2.10): lmo1348 (NP_464873.1, 362 aa)
  N(6)-[(R)-S(8)-aminomethyldihydrolipoyl]-L-lysyl-[protein] + (6S)-5,6,7,8-tetrahydrofolate = N(6)-[(R)-dihydrolipoyl]-L-lysyl-[protein] + (6R)-5,10-methylene-5,6,7,8-tetrahydrofolate + NH4(+)
- GcvH, Glycine cleavage system protein H (lipoate-binding) (COG0509): lmo2425 (NP_465948.1, 125 aa)
- Lpd, Dihydrolipoyl dehydrogenase (COG1249; EC 1.8.1.4): lmo0489 (NP_464017.1, 664 aa), lmo0906 (NP_464432.1, 449 aa), lmo1055 (NP_464580.1, 467 aa), lmo1371 (NP_464896.1, 475 aa), lmo1433 (NP_464958.1, 446 aa), lmo2235 (NP_465759.1, 641 aa)
  N(6)-[(R)-dihydrolipoyl]-L-lysyl-[protein] + NAD(+) = N(6)-[(R)-lipoyl]-L-lysyl-[protein] + NADH + H(+)
